4 hydroxyphenylacetate catabolism in Janibacter terrae NBRC 107853
Subsystem of EMBL GEMs Janibacter terrae NBRC 107853, a genome-scale metabolic model of Janibacter terrae NBRC 107853. It holds 7 reactions and 7 genes.
The model file names no subsystems; reactions are grouped by the subsystem or pathway that their identifiers have in BiGG, VMH, KEGG or MetaCyc, so a group may be only a fragment of its pathway.

- FADH2 + O2 + 4-Hydroxyphenylacetate → FAD + H2O + 3-4-Dihydroxyphenylacetate in the cytosol. 4 hydroxyphenylacetate 3 monooxygenase FADH2 (EC 1.14.14.9), encoded by WP_068325852.1.
- O2 + 3-4-Dihydroxyphenylacetate → H+ + 2-Hydroxy-5-carboxymethylmuconate-Semialdehyde in the cytosol. 3 4 dihydroxyphenylacetate 2 3 dioxygenase (EC 1.13.11.15), no gene assigned.
- H2O + NAD+ + 2-Hydroxy-5-carboxymethylmuconate-Semialdehyde → 2 H+ + NADH + 5-Carboxymethyl-2-hydroxymuconate in the cytosol. 4 carboxy 2 hydroxymuconate 6 semialdehyde dehydrogenase (EC 1.2.1.60), encoded by WP_068327575.1.
- H+ + NADH + O2 + 4-Hydroxyphenylacetate → H2O + NAD+ + 3-4-Dihydroxyphenylacetate in the cytosol. 4 hydroxyphenylacetate 3 monooxygenase nadh (EC 1.14.14.9), encoded by WP_068325852.1 or WP_082807735.1.
- H+ + 5-Carboxy-2-oxohept-3-enedioate → CO2 + 2-Hydroxyhepta-2-4-dienedioate in the cytosol. 5 carboxy 2 oxohept 3 enedioate decarboxylation, encoded by WP_068325198.1.
- H2O + 2-Hydroxyhepta-2-4-dienedioate → 4-Hydroxy-2-ketopimelate in the cytosol. 2hh24dd hydratase, encoded by WP_068329284.1.
- 4-Hydroxy-2-ketopimelate → Pyruvate + Succinic semialdehyde in the cytosol. 4h2kpi Lyase (EC 4.1.2.52), encoded by WP_068322010.1 or WP_068328216.1.